One subsystem of Lyngbya_sp__PCC_8106_net_KBase_model (jackmeersman/ComputationalBiologyResearch), a genome-scale metabolic model of Lyngbya sp. PCC 8106: 5 reactions and 11 genes.
The model file names no subsystems; reactions are grouped by the subsystem or pathway that their identifiers have in BiGG, VMH, KEGG or MetaCyc, so a group may be only a fragment of its pathway.

reaction | equation | compartment | EC | gene rule | PMID
ATP:D-tagatose-6-phosphate 1-phosphotransferase | ATP + D-Tagatose 6-phosphate ⇌ ADP + H+ + D-Tagatose 1,6-biphosphate | cytosol_0 | 2.7.1.11, 2.7.1.144, 2.7.1.56 | kb|g.761.peg.1671 | -
UDPglucose 4-epimerase | UDP-glucose ⇌ UDP-galactose | cytosol_0 | 5.1.3.2 | kb|g.761.peg.792 or kb|g.761.peg.1870 or kb|g.761.peg.3961 or kb|g.761.peg.5714 or kb|g.761.peg.1455 | -
UTP alpha D galactose 1 phosphate uridylyltransferase | UTP + D-Galactose 1-phosphate ⇌ PPi + UDP-galactose | cytosol_0 | 2.7.7.10 | kb|g.761.peg.417 | -
sucrose glucohydrolase | H2O + Sucrose → D-Glucose + D-Fructose | cytosol_0 | 3.2.1.10, 3.2.1.20, 3.2.1.48 | kb|g.761.peg.4652 | -
2 dehydro 3 deoxy D galactonate 6 phosphate D glyceraldehyde 3 phosphate lyase pyruvate forming | 2-Dehydro-3-deoxy-D-galactonate 6-phosphate ⇌ Pyruvate + Glyceraldehyde3-phosphate | cytosol_0 | 4.1.2.21, 4.1.2.55 | kb|g.761.peg.3392 or kb|g.761.peg.4242 or kb|g.761.peg.4784 | -

Subsystem: Galactose metabolism